One subsystem of AGORA2 Bifidobacterium boum DSM 20432, a genome-scale metabolic model of Bifidobacterium boum DSM 20432, version 2.01: 15 reactions and 12 genes.

- L-aspartate + H2O + O2 -> Hydrogen peroxide + Ammonium + Oxaloacetate in the cytosol. L-aspartate oxidase (EC 1.4.3.16), encoded by g.239935.CDS.1174.
- L-aspartate + O2 -> Hydrogen peroxide + H+ + Iminoaspartate in the cytosol. L-aspartate oxidase (EC 1.4.3.16), encoded by g.239935.CDS.1174.
- Dihydroxyacetone phosphate + Iminoaspartate -> 2 H2O + phosphate + quinolinate(2-) in the cytosol. quinolinate synthase (EC 4.1.99.-), encoded by g.239935.CDS.1320.
- 2 H+ + 5-Phospho-alpha-D-ribose 1-diphosphate + quinolinate(2-) -> CO2 + Nicotinate D-ribonucleotide + Diphosphate in the cytosol. Nicotinate-Nucleotide Diphosphorylase (Carboxylating) (EC 2.4.2.19), encoded by g.239935.CDS.1740 or g.239935.CDS.911.
- ATP + H+ + Nicotinate D-ribonucleotide -> Deamino-NAD+ + Diphosphate in the cytosol. Nicotinate-Nucleotide Adenylyltransferase (EC 2.7.7.1, 2.7.7.18), encoded by g.239935.CDS.1671 or g.239935.CDS.1671.
- ATP + Deamino-NAD+ + Ammonium -> AMP + H+ + NAD+ + Diphosphate in the cytosol. NAD synthase (nh3) (EC 6.3.1.5, 6.3.5.1), encoded by g.239935.CDS.863.
- ATP + Deamino-NAD+ + L-glutamine + H2O -> AMP + L-glutamate + H+ + NAD+ + Diphosphate in the cytosol. NAD Synthase (Glutamine-Hydrolysing) (EC 6.3.5.1), encoded by g.239935.CDS.863.
- 5,6-Dimethylbenzimidazole + Nicotinate D-ribonucleotide -> N1-(5-Phospho-alpha-D-ribosyl)-5,6-dimethylbenzimidazole + H+ + Nicotinate in the cytosol. Nicotinate-nucleotide dimethylbenzimidazole phosphoribosyltransferase (EC 2.4.2.21), no gene assigned.
- H+ + Nicotinate + 5-Phospho-alpha-D-ribose 1-diphosphate -> Nicotinate D-ribonucleotide + Diphosphate in the cytosol. NAPRTase (EC 2.4.2.11), encoded by g.239935.CDS.343.
- ATP + NAD+ -> ADP + H+ + NADP+ in the cytosol. NAD Kinase (EC 2.7.1.23), encoded by g.239935.CDS.1226.
- dTTP + NAD+ -> dTDP + H+ + NADP+ in the cytosol. NAD kinase (dTTP) (EC 2.7.1.23), encoded by g.239935.CDS.1226.
- ATP + H+ + NMN -> NAD+ + Diphosphate in the cytosol. nicotinamide-nucleotide adenylyltransferase (EC 2.7.7.1, 2.7.7.18), encoded by g.239935.CDS.1671.
- ADP + H+ + NMN -> ATP + N-Ribosylnicotinamide in the cytosol. NMN phosphatase (EC 3.1.3.2), encoded by g.239935.CDS.1561.
- NAD+ + NADPH <-> NADH + NADP+ in the cytosol. NAD(P) transhydrogenase (B-specific) (EC 1.6.1.1), encoded by (g.239935.CDS.602 or g.239935.CDS.742) or g.239935.CDS.672.
- 2 H+ [extracellular space] + NADH [cytosol] + NADP+ [cytosol] -> 2 H+ [cytosol] + NAD+ [cytosol] + NADPH [cytosol]. NAD(P) transhydrogenase (EC 1.6.1.1), encoded by g.239935.CDS.672 and (g.239935.CDS.742 or g.239935.CDS.602).

Genes: g.239935.CDS.1174, g.239935.CDS.1226, g.239935.CDS.863, g.239935.CDS.343, g.239935.CDS.1671, g.239935.CDS.1561, g.239935.CDS.1740, g.239935.CDS.911, g.239935.CDS.1320, g.239935.CDS.602, g.239935.CDS.742, g.239935.CDS.672

Subsystem: NAD metabolism